# Vesicle trafficking > post-Golgi trafficking > clathrin coated vesicle (CCV) machinery > AP-2 cargo adaptor complex > medium subunit mu (AP2M)

Organism: Phyllostachys edulis
Source: MapMan bin assignment (PLAZA 5.0)

Genes assigned to this bin (2):
- PH02Gene24222
- PH02Gene03821

Identifier: 22.3.1.3.3
Parent bin: Vesicle trafficking > post-Golgi trafficking > clathrin coated vesicle (CCV) machinery > AP-2 cargo adaptor complex
